Organism: Homo sapiens

Predicted complexes listed under this subunit:
1. ALG11, [this subunit] [hu.MAP]

Subunit: ZDHHC13